Galactose metabolism in Oceanobacillus piezotolerans

Class: Carbohydrate metabolism. Proteins placed by automatic annotation (unreviewed entries).

Member: galactokinase (EC 2.7.1.6). Genes: galK (D8M04_13060, A0A498D5D8)
  alpha-D-galactose + ATP = alpha-D-galactose 1-phosphate + ADP + H(+) [RHEA:13553]
Member: UDP-glucose--hexose-1-phosphate uridylyltransferase (EC 2.7.7.12). Genes: galT (D8M04_13070, A0A498D4M5)
  alpha-D-galactose 1-phosphate + UDP-alpha-D-glucose = alpha-D-glucose 1-phosphate + UDP-alpha-D-galactose [RHEA:13989]
Member: UDP-glucose 4-epimerase (EC 5.1.3.2). Genes: galE (D8M04_14495, A0A498D5S9), galE (D8M04_13065, A0A498D744)
  UDP-alpha-D-glucose = UDP-alpha-D-galactose [RHEA:22168]
